Pathway: Virion - Ebolavirus, Lyssavirus and Morbillivirus - Danio aesculapii (panther danio)
KEGG pathway daes03265
Organism: Danio aesculapii (panther danio) (Eukaryotes > Animals > Fishes > Cypriniformes)
The steps and any description are KEGG's general ones. This genome's genes are matched to them by orthology.
Only part of this genome's gene assignments is listed here.
Class: Genetic Information Processing > Information processing in viruses

## Genes
  ngfra (130221024): tumor necrosis factor receptor superfamily member 16 [K02583]
  ngfrb (130238178): tumor necrosis factor receptor superfamily member 16 [K02583]
  nradd (130243566): tumor necrosis factor receptor superfamily member 16 [K02583]
  chrna1 (130230522): nicotinic acetylcholine receptor alpha-1 [K04803]
  ncam1a (130214467): neural cell adhesion molecule [K06491]
  ncam2a (130233634): neural cell adhesion molecule [K06491]
  ncam2b (130235171): neural cell adhesion molecule [K06491]
  nectin4a (130231743): poliovirus receptor-related 4 [K06593]
